Inorganic Ion Transport and Metabolism in Anoxybacillus gonensis G2
Subsystem of EMBL GEMs Anoxybacillus gonensis G2, a genome-scale metabolic model of Anoxybacillus gonensis G2. It holds 28 reactions and 11 genes.
The model file names no subsystems; reactions are grouped by the subsystem or pathway that their identifiers have in BiGG, VMH, KEGG or MetaCyc, so a group may be only a fragment of its pathway.

reaction | equation | compartment | EC | gene rule | PMID
Chloride transport out via proton antiport (2:1) (periplasm) | H+ [cytosol] + 2 Chloride [periplasm] -> 2 Chloride [cytosol] + H+ [periplasm] | several | - | - | -
Cuprous Oxidase (Cu+1) | 4 Cu+ + 4 H+ + O2 -> 4 Cu2+ + 2 H2O | periplasm | 1.16.3 | WP_035067607.1 | -
Copper transport in via permease (no H+) | Cu2+ [periplasm] -> Cu2+ [cytosol] | several | - | WP_035064165.1 | -
Copper (Cu+2) ABC transporter (periplasm) | ATP [cytosol] + Cu2+ [cytosol] + H2O [cytosol] -> ADP [cytosol] + H+ [cytosol] + Phosphate [cytosol] + Cu2+ [periplasm] | several | 3.6.3.4 | WP_035067285.1 or WP_035067453.1 | -
Iron (+2) transport in via permease (no H+) | Fe2+ [periplasm] -> Fe2+ [cytosol] | several | - | WP_035064165.1 | -
Ferroxidase | 4 Fe2+ + 4 H+ + O2 -> 4 Fe3+ + 2 H2O | periplasm | 1.16.3.1 | WP_035067607.1 | -
Mercury (Hg+2) ABC transporter (periplasm) | ATP [cytosol] + H2O [cytosol] + Hg2+ [cytosol] -> ADP [cytosol] + H+ [cytosol] + Phosphate [cytosol] + Hg2+ [periplasm] | several | - | WP_035067285.1 or WP_035067453.1 | -
Potassium transport in via proton symport (periplasm) | H+ [periplasm] + Potassium [periplasm] -> H+ [cytosol] + Potassium [cytosol] | several | - | WP_035064403.1 | -
Magnesium (Mg+2) ABC transporter (ubtake, periplasm) | ATP [cytosol] + H2O [cytosol] + Magnesium [periplasm] -> ADP [cytosol] + H+ [cytosol] + Magnesium [cytosol] + Phosphate [cytosol] | several | 3.6.3.2 | WP_009362206.1 | -
Molybdate transport via ABC system (periplasm) | ATP [cytosol] + H2O [cytosol] + Molybdate [periplasm] -> ADP [cytosol] + H+ [cytosol] + Molybdate [cytosol] + Phosphate [cytosol] | several | 3.6.3.29 | - | -
Ammonia reversible transport (periplasm) | Ammonium [periplasm] <-> Ammonium [cytosol] | several | - | none (spontaneous) | -
Nitrate transport in via nitrite antiport (periplasm) | Nitrite [cytosol] + Nitrate [periplasm] -> Nitrate [cytosol] + Nitrite [periplasm] | several | - | WP_035066870.1 | -
O2 transport via diffusion (periplasm) | O2 [periplasm] <-> O2 [cytosol] | several | - | none (spontaneous) | -
Sulfate transport in via proton symport (periplasm to cytoplasm) | H+ [periplasm] + Sulfate [periplasm] -> H+ [cytosol] + Sulfate [cytosol] | several | - | - | -
Cadmium (Cd+2) ABC transporter (periplasm) | ATP [cytosol] + Cadmium [cytosol] + H2O [cytosol] -> ADP [cytosol] + H+ [cytosol] + Phosphate [cytosol] + Cadmium [periplasm] | several | 3.6.3.46 | WP_035067285.1 or WP_035067453.1 | -
Cadmium (+2) transport in via permease (no H+) | Cadmium [periplasm] -> Cadmium [cytosol] | several | - | WP_035064165.1 | -
Cadmium (Cd+2) transport out via proton antiport (periplasm) | Cadmium [cytosol] + H+ [periplasm] -> H+ [cytosol] + Cadmium [periplasm] | several | - | WP_019417284.1 | -
Cobalt (Co+2) ABC transporter (periplasm) | ATP [cytosol] + Co2+ [cytosol] + H2O [cytosol] -> ADP [cytosol] + H+ [cytosol] + Phosphate [cytosol] + Co2+ [periplasm] | several | - | WP_035067285.1 or WP_035067453.1 | -
Cobalt transport in via permease (no H+) | Co2+ [periplasm] -> Co2+ [cytosol] | several | - | WP_035064165.1 | -
Cobalt (Co+2) transport out via proton antiport (periplasm) | Co2+ [cytosol] + H+ [periplasm] -> H+ [cytosol] + Co2+ [periplasm] | several | - | WP_019417284.1 | -
Manganese (Mn+2) transport out via proton antiport (periplasm) | Mn2+ [cytosol] + H+ [periplasm] -> H+ [cytosol] + Mn2+ [periplasm] | several | - | WP_019417284.1 | -
Manganese transport in via permease (no H+) | Mn2+ [periplasm] -> Mn2+ [cytosol] | several | - | WP_035064165.1 | -
Nickle (Ni+2) ABC transporter (periplasm) | ATP [cytosol] + H2O [cytosol] + Nickel [cytosol] -> ADP [cytosol] + H+ [cytosol] + Phosphate [cytosol] + Nickel [periplasm] | several | 3.6.3.24 | WP_035067285.1 or WP_035067453.1 | -
Nickel transport via ABC system (uptake, periplasm) | ATP [cytosol] + H2O [cytosol] + Nickel [periplasm] -> ADP [cytosol] + H+ [cytosol] + Nickel [cytosol] + Phosphate [cytosol] | several | 3.6.3.24 | WP_009361615.1 and WP_035063829.1 and WP_035063832.1 | -
Nickle (Ni+2) transport out via proton antiport (periplasm) | Nickel [cytosol] + H+ [periplasm] -> H+ [cytosol] + Nickel [periplasm] | several | - | WP_019417284.1 | -
Zinc (Zn+2) ABC transporter, efflux (periplasm) | ATP [cytosol] + H2O [cytosol] + Zinc [cytosol] -> ADP [cytosol] + H+ [cytosol] + Phosphate [cytosol] + Zinc [periplasm] | several | 3.6.3.5 | WP_035067285.1 or WP_035067453.1 | -
Zinc transport in via permease (no H+) | Zinc [periplasm] -> Zinc [cytosol] | several | - | WP_035064165.1 | -
Zinc (Zn+2) transport out via proton antiport (periplasm) | Zinc [cytosol] + H+ [periplasm] -> H+ [cytosol] + Zinc [periplasm] | several | - | WP_019417284.1 | -

Genes: WP_035067285.1, WP_035067453.1, WP_019417284.1, WP_035064165.1, WP_035067607.1, WP_035064403.1, WP_009362206.1, WP_009361615.1, WP_035063829.1, WP_035063832.1, WP_035066870.1